Organism: Marinobacter lipolyticus SM19. Proteins placed by automatic annotation (unreviewed entries).

Sub-pathway: AMP from ADP
Step 1 of 1: adenylate kinase (EC 2.7.4.3). Genes: adk (MARLIPOL_13379, R8AYK9)
  AMP + ATP = 2 ADP [RHEA:12973]

Sub-pathway: AMP from adenine
Step 1 of 1: adenine phosphoribosyltransferase (EC 2.4.2.7). Genes: apt (MARLIPOL_02030, R8B5Q8)
  AMP + diphosphate = 5-phospho-alpha-D-ribose 1-diphosphate + adenine [RHEA:16609]

Pathway: AMP biosynthesis via salvage pathway (purine metabolism) in Marinobacter lipolyticus SM19.
